# Styrene degradation - Propioniciclava sp. MC1595
KEGG pathway brt00643
Organism: Propioniciclava sp. MC1595 (Prokaryotes > Bacteria > Actinomycetota > Propioniciclava)
Genes are placed on KEGG's reference pathway by orthology. The organism may not use every step.
Class: Metabolism > Xenobiotics biodegradation and metabolism

## Reactions
Acrylamide => Acrylic acid. Acrylic acid + Ammonia <=> Acrylamide + H2O (R05551, EC 3.5.1.4). Catalysed by amidase: J4N02_12540.
2-Phenylacetamide => Phenylacetic acid. 2-Phenylacetamide + H2O <=> Phenylacetic acid + Ammonia (R02540, EC 3.5.1.4). Catalysed by amidase: J4N02_12540.
